# Sphingolipid metabolism - Paenibacillus terrae
KEGG pathway pta00600
Organism: Paenibacillus terrae (Prokaryotes > Bacteria > Bacilli > Paenibacillus)
The steps and any description are KEGG's general ones. This genome's genes are matched to them by orthology.
Class: Metabolism > Lipid metabolism

## Reactions
* Digalactosylceramide => Galactosylceramide. Digalactosylceramide + H2O <=> Galactosylceramide + D-Galactose (R04019, EC 3.2.1.22). Catalysed by alpha-galactosidase: HPL003_12895; alpha-galactosidase: HPL003_22715, HPL003_22225.
* Glucosylceramide => N-Acylsphingosine. Glucosylceramide + H2O <=> D-Glucose + N-Acylsphingosine (R01498, EC 3.2.1.45). Catalysed by glucosylceramidase: HPL003_10925, HPL003_12515.
* Lactosylceramide => Glucosylceramide. Lactosylceramide + H2O <=> Glucosylceramide + D-Galactose (R03355, EC 3.2.1.23). Catalysed by beta-galactosidase: HPL003_21865, HPL003_08755, HPL003_05855, HPL003_16660.
* alpha-D-Galactosyl-(1->4)-beta-D-galactosyl-(1->4)-beta-D-glucosyl-(1<->1)-ceramide => Lactosylceramide. alpha-D-Galactosyl-(1->4)-beta-D-galactosyl-(1->4)-beta-D-glucosyl-(1<->1)-ceramide + H2O <=> D-Galactose + Lactosylceramide (R03618, EC 3.2.1.22). Catalysed by alpha-galactosidase: HPL003_12895; alpha-galactosidase: HPL003_22715, HPL003_22225.
* D-Glucosylsphingosine => Sphingosine. D-Glucosylsphingosine + H2O <=> D-Glucose + Sphingosine (R13178, EC 3.2.1.45). Catalysed by glucosylceramidase: HPL003_10925, HPL003_12515.
